# Porphyrin metabolism - Argiope bruennichi (wasp spider)
KEGG pathway abru00860
Organism: Argiope bruennichi (wasp spider) (Eukaryotes > Animals > other Arthropods > Chelicerates)
Genes are placed on KEGG's reference pathway by orthology. The organism may not use every step.
Class: Metabolism > Metabolism of cofactors and vitamins

[Heme biosynthesis, animals and fungi, glycine => heme (module M00868, complete in this genome)]
1) Glycine => 5-Aminolevulinate. Succinyl-CoA + Glycine <=> 5-Aminolevulinate + CoA + CO2 (R00830, EC 2.3.1.37). Catalysed by 5-aminolevulinate synthase: 129958675, 129988997.
2) 5-Aminolevulinate => Porphobilinogen. 2 5-Aminolevulinate <=> Porphobilinogen + 2 H2O (R00036, EC 4.2.1.24). Catalysed by porphobilinogen synthase: 129962332.
3) Porphobilinogen => Hydroxymethylbilane. 4 Porphobilinogen + H2O <=> Hydroxymethylbilane + 4 Ammonia (R00084, EC 2.5.1.61). Catalysed by hydroxymethylbilane synthase: l(3)02640 (129984676).
4) Hydroxymethylbilane => Uroporphyrinogen III. Hydroxymethylbilane <=> Uroporphyrinogen III + H2O (R03165, EC 4.2.1.75). Catalysed by uroporphyrinogen-III synthase: 129960808.
5) Uroporphyrinogen III => Coproporphyrinogen III. Uroporphyrinogen III <=> Coproporphyrinogen III + 4 CO2 (R03197, EC 4.1.1.37). Catalysed by uroporphyrinogen decarboxylase: Urod (129968871).
6) Coproporphyrinogen III => Protoporphyrinogen IX. Coproporphyrinogen III + Oxygen <=> Protoporphyrinogen IX + 2 CO2 + 2 H2O (R03220, EC 1.3.3.3). Catalysed by coproporphyrinogen III oxidase: Coprox (129965504).
7) Protoporphyrinogen IX => Protoporphyrin. Protoporphyrinogen IX + 3 Oxygen <=> Protoporphyrin + 3 Hydrogen peroxide (R03222, EC 1.3.3.4). Catalysed by protoporphyrinogen/coproporphyrinogen III oxidase: Ppox (129964109).
8) Protoporphyrin => Heme. Protoporphyrin + Fe2+ <=> Heme + 2 H+ (R00310, EC 4.98.1.1). Catalysed by protoporphyrin/coproporphyrin ferrochelatase: FeCH (129981126).

[Heme biosynthesis, bacteria, glutamyl-tRNA => coproporphyrin III => heme (module M00926, partly present)]
1) L-Glutamyl-tRNA(Glu) => (S)-4-Amino-5-oxopentanoate. Reaction R04109. No gene is listed for this step.
2) (S)-4-Amino-5-oxopentanoate => 5-Aminolevulinate. Reaction R02272. No gene is listed for this step.
3) 5-Aminolevulinate => Porphobilinogen. Reaction R00036 (129962332), as in step 2 of module M00868.
4) Porphobilinogen => Hydroxymethylbilane. Reaction R00084 (l(3)02640), as in step 3 of module M00868.
5) Hydroxymethylbilane => Uroporphyrinogen III. Reaction R03165 (129960808), as in step 4 of module M00868.
6) Uroporphyrinogen III => Coproporphyrinogen III. Reaction R03197 (Urod), as in step 5 of module M00868.
7) Coproporphyrinogen III => Coproporphyrin III. Coproporphyrinogen III + 3 Oxygen <=> Coproporphyrin III + 3 Hydrogen peroxide (R04178, EC 1.3.3.15). Catalysed by protoporphyrinogen/coproporphyrinogen III oxidase: Ppox.
8) Coproporphyrin III => Fe-coproporphyrin III. Fe-coproporphyrin III + 2 H+ <=> Coproporphyrin III + Fe2+ (R11329, EC 4.99.1.9). Catalysed by protoporphyrin/coproporphyrin ferrochelatase: FeCH.
9) Fe-coproporphyrin III => Heme. Reaction R11522. No gene is listed for this step.

[Further reactions]
- L-Glutamate => L-Glutamyl-tRNA(Glu). tRNA(Glu) + L-Glutamate + ATP <=> L-Glutamyl-tRNA(Glu) + Diphosphate + AMP (R05578, EC 6.1.1.17). Catalysed by glutamyl-tRNA synthetase: GluRS-m (129975150); bifunctional glutamyl/prolyl-tRNA synthetase: GluProRS (129974910).
- Cob(II)yrinate a,c diamide => Adenosyl cobyrinate a,c diamide. 2 ATP + 2 Cob(II)yrinate a,c diamide + [Reduced NADPH---hemoprotein reductase] <=> 2 Triphosphate + 2 Adenosyl cobyrinate a,c diamide + [Oxidized NADPH---hemoprotein reductase] (R12184, EC 2.5.1.17). Catalysed by cob(I)alamin adenosyltransferase: 129987853.
- Cob(I)yrinate a,c diamide => Adenosyl cobyrinate a,c diamide. Cob(I)yrinate a,c diamide + ATP <=> Adenosyl cobyrinate a,c diamide + Triphosphate (R05220, EC 2.5.1.17). Catalysed by cob(I)alamin adenosyltransferase: 129987853.
- Uroporphyrinogen I => Coproporphyrinogen I. Uroporphyrinogen I <=> Coproporphyrinogen I + 4 CO2 (R04972, EC 4.1.1.37). Catalysed by uroporphyrinogen decarboxylase: Urod.
- Fe2+ => Fe3+. Oxygen + 4 Fe2+ + 4 H+ <=> 4 Fe3+ + 2 H2O (R00078, EC 1.16.3.1). Catalysed by ferritin heavy chain: 129966002, 129969044, 129963181, 129980516, 129980834; hephaestin: 129966935, 129965601; frataxin: fh (129969603).
- Biliverdin => Bilirubin. Bilirubin + NAD+ <=> Biliverdin + NADH + H+ (R02391, EC 1.3.1.24). Catalysed by biliverdin reductase / flavin reductase: 129957424.
- Bilirubin beta-diglucuronide => D-Urobilinogen. Bilirubin beta-diglucuronide + 2 H2O + 3 Reduced acceptor <=> D-Urobilinogen + 2 D-Glucuronate + 3 Acceptor (R04979, EC 3.2.1.31). Catalysed by beta-glucuronidase: 129960213.
- Biliverdin => Bilirubin. Bilirubin + NADP+ <=> Biliverdin + NADPH + H+ (R02393, EC 1.3.1.24). Catalysed by biliverdin reductase / flavin reductase: 129957424.
- Heme => Cytochrome c. Cytochrome c <=> Apocytochrome c + Heme (R02480, EC 4.4.1.17). Catalysed by cytochrome c heme-lyase: Cchl (129962084).
- Heme => Heme O. Heme + H2O + trans,trans-Farnesyl diphosphate <=> Heme O + Diphosphate (R07411, EC 2.5.1.141). Catalysed by heme o synthase: Cox10 (129984751).
- Heme O => Heme A. Heme O + H2O + 2 Acceptor <=> Heme A + 2 Reduced acceptor (R07412, EC 1.17.99.9). Catalysed by heme a synthase: 129965800.
- Cob(I)alamin => Cobamide coenzyme. ATP + Cob(I)alamin <=> Triphosphate + Cobamide coenzyme (R01492, EC 2.5.1.17). Catalysed by cob(I)alamin adenosyltransferase: 129987853.
- Cobinamide => Adenosyl cobinamide. ATP + Cobinamide <=> Triphosphate + Adenosyl cobinamide (R07268, EC 2.5.1.17). Catalysed by cob(I)alamin adenosyltransferase: 129987853.

[Modules complete in this genome]
- Heme biosynthesis, animals and fungi, glycine => heme (M00868)
